# Cell wall organisation > lignin > monolignol glycosylation and deglycosylation

Organism: Salvia bowleyana
Source: MapMan bin assignment (PLAZA 5.0)

Cell wall organisation > lignin > monolignol glycosylation and deglycosylation > coniferin beta-glucosidase (1):
- SalBow7G0153

Identifier: 21.6.3
Parent bin: Cell wall organisation > lignin
Child terms with annotated genes: Cell wall organisation > lignin > monolignol glycosylation and deglycosylation > coniferin beta-glucosidase (1)
